Organism: Petunia axillaris
Source: MapMan bin assignment (PLAZA 5.0)

Genes assigned to this bin (1):
- Peaxi162Scf00359g10124

MapMan bin: Protein biosynthesis > ribosome biogenesis > small ribosomal subunit (SSU) > SSU processome > pre-40S ribosomal subunit nuclear export > export factor (Dim2)
Identifier: 17.1.3.2.2.2
Parent bin: Protein biosynthesis > ribosome biogenesis > small ribosomal subunit (SSU) > SSU processome > pre-40S ribosomal subunit nuclear export
